Hexose metabolism in Prevotella aff. ruminicola Tc2-24

Class: Carbohydrate metabolism. Proteins placed by automatic annotation (unreviewed entries).

Member: aldose 1-epimerase (EC 5.1.3.3). Genes: SAMN04487850_0122 (A0A1I0LZ74), SAMN04487850_0119 (A0A1I0M0N4)
  alpha-D-glucose = beta-D-glucose [RHEA:10264]
